# Carbohydrate metabolism > nucleotide sugar biosynthesis > GDP-L-fucose biosynthesis > de novo biosynthesis > GDP-D-mannose 4,6-dehydratase (MUR1)

Organism: Micromonas commoda
Source: MapMan bin assignment (PLAZA 5.0)

Genes assigned to this bin (1):
- MCO12G318

Identifier: 3.13.2.1.1
Parent bin: Carbohydrate metabolism > nucleotide sugar biosynthesis > GDP-L-fucose biosynthesis > de novo biosynthesis
